Toll and Imd signaling pathway - Oreochromis niloticus (Nile tilapia)
KEGG pathway onl04624
Organism: Oreochromis niloticus (Nile tilapia) (Eukaryotes > Animals > Fishes > other Teleostei)
Derived from the reference map by orthology, which does not show that the pathway is active here.
Class: Organismal Systems > Immune system

Interactions and regulation (reference wiring, genes placed by orthology)
  Key: -> activation, -| inhibition, => induced expression, =| repressed expression, --- binding, -+- dissociation, ..> indirect effect, -/- lost interaction, ... state change.
  irak4 --- myd88; irak1
  irak1 -> nfkbiab/100691708 [NFKBIA] (phosphorylation)
  nfkbiab/100691708 [NFKBIA] --- rel
  fbxw11a -> nfkbiab/100691708 [NFKBIA] (ubiquitination)
  duox -> Hydrogen peroxide
  mapk14b group (mapk14b, mapk14a, mapk11, mapk12b, mapk12a, mapk13, zgc:171775) -> atf2 (phosphorylation)
  ube2d2l group (ube2d2l, ube2d2, ube2d4, ube2d1b, 100692968 [UBE2D], 100701787 [UBE2D]) --- ube2v2/ube2v1/102081483 [UBE2V]; birc2
  ube2v2/ube2v1/102081483 [UBE2V] --- ube2nb/ube2na
  birc2 --- ube2nb/ube2na
  birc2 --- casp20 group (casp20, casp10, 100702139 [CASP8], 102079913 [CASP8]) (ubiquitination)
  casp20 group --- fadd
  map3k7/100699877 [MAP3K7] -> map2k7 (phosphorylation)
  map3k7/100699877 [MAP3K7] --- tab2
  map2k7 -> mapk9 group (mapk9, mapk8b, mapk8a, mapk10) (phosphorylation)
  ikbkb -> nfkb1 (phosphorylation)
  faf1 -| nfkb1

Genes
  pglyrp5 (100691072): peptidoglycan-recognition protein SC2 [K01446]
  fadd (100706963): FAS-associated death domain protein [K02373]
  nfkb1 (100702187): LOW QUALITY PROTEIN: nuclear factor NF-kappa-B p105 subunit [K02580]
  fbxw11a (100703880): F-box and WD-40 domain protein 1/11 [K03362]
  100702139: caspase-8 [K04398; EC 3.4.22.61]
  casp20 (100702676): caspase-8 [K04398; EC 3.4.22.61]
  102079913: caspase-8 [K04398; EC 3.4.22.61]
  casp10 (109194206): caspase-8-like isoform X1 [K04398; EC 3.4.22.61]
  tab2 (100700219): TGF-beta-activated kinase 1 and MAP3K7-binding protein 2 isoform X1 [K04404]
  map3k7 (100689877): mitogen-activated protein kinase kinase kinase 7 isoform X3 [K04427; EC 2.7.11.25]
  100699877: mitogen-activated protein kinase kinase kinase 7 [K04427; EC 2.7.11.25]
  map3k4 (100701169): mitogen-activated protein kinase kinase kinase 4 isoform X2 [K04428; EC 2.7.11.25]
  map2k7 (100705501): dual specificity mitogen-activated protein kinase kinase 7 isoform X3 [K04431; EC 2.7.12.2]
  mapk9 (100692379): mitogen-activated protein kinase 9 isoform X1 [K04440; EC 2.7.11.24]
  mapk8b (100702235): mitogen-activated protein kinase 8 isoform X1 [K04440; EC 2.7.11.24]
  mapk8a (100704139): mitogen-activated protein kinase 8 isoform X2 [K04440; EC 2.7.11.24]
  mapk10 (100711054): mitogen-activated protein kinase 10 isoform X3 [K04440; EC 2.7.11.24]
  mapk14b (100692416): mitogen-activated protein kinase 14 isoform X1 [K04441; EC 2.7.11.24]
  zgc:171775 (100693447): mitogen-activated protein kinase 14A [K04441; EC 2.7.11.24]
  mapk14a (100699484): mitogen-activated protein kinase 14A isoform X1 [K04441; EC 2.7.11.24]
  mapk11 (100700904): mitogen-activated protein kinase 11 [K04441; EC 2.7.11.24]
  mapk12b (100701183): mitogen-activated protein kinase 12 [K04441; EC 2.7.11.24]
  mapk12a (100702632): mitogen-activated protein kinase 12 [K04441; EC 2.7.11.24]
  mapk13 (100706560): mitogen-activated protein kinase 13 [K04441; EC 2.7.11.24]
  jun (100703685): transcription factor AP-1 [K04448]
  100705884: transcription factor AP-1 [K04448]
  june (100707786): transcription factor AP-1 [K04448]
  atf2 (100699389): cyclic AMP-dependent transcription factor ATF-2 [K04450]
  myd88 (100700534): myeloid differentiation primary response protein MyD88 [K04729]
  irak1 (100703930): interleukin-1 receptor-associated kinase 1 [K04730; EC 2.7.11.1]
  irak4 (100707440): interleukin-1 receptor-associated kinase 4 isoform X1 [K04733; EC 2.7.11.1]
  nfkbiab (100691089): NF-kappa-B inhibitor alpha [K04734]
  100691708: NF-kappa-B inhibitor alpha [K04734]
  100692968: ubiquitin-conjugating enzyme E2 D2 [K06689; EC 2.3.2.23]
  ube2d2l (100694779): ubiquitin-conjugating enzyme E2 2 isoform X2 [K06689; EC 2.3.2.23]
  ube2d2 (100695155): ubiquitin-conjugating enzyme E2 D2 isoform X1 [K06689; EC 2.3.2.23]
  ube2d4 (100695653): ubiquitin-conjugating enzyme E2 D4 [K06689; EC 2.3.2.23]
  100701787: ubiquitin-conjugating enzyme E2 D4 [K06689; EC 2.3.2.23]
  ube2d1b (109194230): ubiquitin-conjugating enzyme E2 D4 [K06689; EC 2.3.2.23]
  ikbkb (100698072): inhibitor of nuclear factor kappa-B kinase subunit beta [K07209; EC 2.7.11.10]
  rel (100703911): c-Rel proto-oncogene protein [K09254]
  ube2nb (100699741): ubiquitin-conjugating enzyme E2 N [K10580; EC 2.3.2.23]
  ube2na (100712348): ubiquitin-conjugating enzyme E2 N [K10580; EC 2.3.2.23]
  ube2v2 (100697382): ubiquitin-conjugating enzyme E2 variant 2 [K10704]
  ube2v1 (100703982): ubiquitin-conjugating enzyme E2 variant 1 isoform X1 [K10704]
  102081483: ubiquitin-conjugating enzyme E2 variant 1 [K10704]
  duox (100696790): dual oxidase 1 isoform X2 [K13411; EC 1.6.3.1, 1.11.1.-]
  birc2 (100705328): inhibitor of apoptosis protein isoform X1 [K16060]
  faf1 (100692865): FAS-associated factor 1 [K20703]
